L-threonine degradation via oxydo-reductase pathway in Antarctobacter aquimaris

Class: Amino-acid degradation. Proteins placed by automatic annotation (unreviewed entries).

Sub-pathway: glycine from L-threonine
Step 1 of 2: L-threonine 3-dehydrogenase (EC 1.1.1.103). Genes: tdh (MAA8898_02711, A0A238KJY9)
  L-threonine + NAD(+) = (2S)-2-amino-3-oxobutanoate + NADH + H(+) [RHEA:13161]
Step 2 of 2: glycine C-acetyltransferase (EC 2.3.1.29). Genes: kbl (MAA8898_02710, A0A238KJL8)
  glycine + acetyl-CoA = (2S)-2-amino-3-oxobutanoate + CoA [RHEA:20736]
